# Basal transcription factors - Paenibacillus urinalis
KEGG pathway pui03022
Organism: Paenibacillus urinalis (Prokaryotes > Bacteria > Bacilli > Paenibacillus)
Projected from a reference pathway through KEGG orthologs, so not all of it need apply to this organism.
Class: Genetic Information Processing > Transcription

Genes:
  PUW25_18040: DEAD/DEAH box helicase [K10843; EC 5.6.2.4]
  PUW25_23725: ATP-dependent DNA helicase [K10844; EC 5.6.2.3]
